Proteasomal Pup-dependent pathway in Streptomyces rubellomurinus

Class: Protein degradation. Proteins placed by automatic annotation (unreviewed entries).

Other members. Genes: prcB (VM95_16995, A0A0F2TD43), prcA (VM95_17000, A0A0F2TD76), pup (VM95_16990, A0A0F2TD97), pafA (VM95_17005, A0A0F2TFU2)
